A KEGG organism pathway
Organism: Capricornis sumatraensis (Sumatran serow) (Eukaryotes > Animals > Mammals > Artiodactyla)
The steps and any description are KEGG's general ones. This genome's genes are matched to them by orthology.

Interactions and regulation (reference wiring, genes placed by orthology)
  TGFB1/TGFB2/TGFB3 activates TGFBR1/TGFBR2.
  TGFBR1/TGFBR2 activates SMAD3.
  ADP activates STK11.
  STK11 activates PRKAA2 group (PRKAA2, PRKAA1, PRKAB2, PRKAB1, PRKAG3, PRKAG1, PRKAG2) and FOXO1 group (FOXO1, FOXO3, FOXO4, FOXO6) by phosphorylation.
  PRKAA2 group activates FOXO1 group by phosphorylation.
  AMP activates STK11.
  SMAD4 activates SMAD3.
  MAPK10/MAPK9/MAPK8 activates FOXO1 group by phosphorylation.
  STK4 activates FOXO1 group by phosphorylation.
  NLK inhibits FOXO1 group by phosphorylation.
  IGF1 activates IGF1R.
  IGF1R activates IRS1 group (IRS1, IRS2, IRS4, 138075648 [IRS3]).
  IRS1 group activates PIK3CB group (PIK3CB, PIK3CA, PIK3CD, PIK3R3, PIK3R2, PIK3R1).
  PIK3CB group activates Phosphatidylinositol-3,4,5-trisphosphate.
  Phosphatidylinositol-3,4,5-trisphosphate activates PDPK1.
  PDPK1 activates CHUK/IKBKB, AKT3/AKT1/AKT2 and SGK1/SGK2/SGK3 by phosphorylation.
  SGK1/SGK2/SGK3 inhibits FOXO1 group by phosphorylation.
  AKT3/AKT1/AKT2 activates CHUK/IKBKB by phosphorylation.
  AKT3/AKT1/AKT2 inhibits FOXO1 group by phosphorylation.
  CHUK/IKBKB inhibits FOXO1 group by phosphorylation.
  CHUK/IKBKB inhibits PTEN.
  PTEN inhibits Phosphatidylinositol-3,4,5-trisphosphate by dephosphorylation.
  INS activates INSR.
  INSR activates IRS1 group.
  SETD7 inhibits FOXO1 group by methylation.
  L-Glutamate activates GRM1.
  GRM1 binds HOMER1/HOMER3/HOMER2 and AGAP2.
  HOMER1/HOMER3/HOMER2 indirectly activates PIK3CB group.
  AGAP2 indirectly activates PIK3CB group.
  IL6 indirectly activates STAT3.
  STAT3 activates FOXO1 group.
  IL10 indirectly activates STAT3.
  CSNK1E activates FOXO1 group by phosphorylation.
  MAPK14 group (MAPK14, MAPK13, MAPK11, MAPK12) activates FOXO1 group by phosphorylation.
  CDK2 inhibits FOXO1 group by phosphorylation.
  PRMT1 activates FOXO1 group by methylation.
  USP7 inhibits FOXO1 group.
  FOXO1 group induces expression of CCNB1/CCNB2/138078961 [CCNB1], CCND1/CCND2, CCNG2, 138081291 [CDKN2B], CDKN2D, CDKN1A, CDKN1B, RBL2, PLK1 group (PLK1, PLK2, PLK3, PLK4), GADD45A/GADD45G/GADD45B, FASLG, BCL2L11, TNFSF10, BCL6, BNIP3, ATG12, GABARAPL1/GABARAP/GABARAPL2, CAT, SOD2, ATM, PCK2/PCK1, G6PC2/G6PC1/G6PC3, IL7R, KLF2, S1PR1/S1PR4, RAG1/RAG2, FBXO25/FBXO32 and DEPP1.
  EGFR activates GRB2.
  GRB2 activates SOS2/SOS1.
  SOS2/SOS1 activates HRAS/KRAS/NRAS.
  HRAS/KRAS/NRAS activates BRAF/RAF1/ARAF.
  BRAF/RAF1/ARAF activates MAP2K1/MAP2K2 by phosphorylation.
  MAP2K1/MAP2K2 activates MAPK3/MAPK1 by phosphorylation.
  MAPK3/MAPK1 inhibits FOXO1 group by phosphorylation.

Genes
  PIK3CB (138077632): phosphatidylinositol-4,5-bisphosphate 3-kinase catalytic subunit alpha/beta/delta [K00922; EC 2.7.1.153]
  PIK3CA (138078664): phosphatidylinositol-4,5-bisphosphate 3-kinase catalytic subunit alpha/beta/delta [K00922; EC 2.7.1.153]
  PIK3CD (138090579): phosphatidylinositol-4,5-bisphosphate 3-kinase catalytic subunit alpha/beta/delta [K00922; EC 2.7.1.153]
  G6PC2 (138077081): glucose-6-phosphatase [K01084; EC 3.1.3.9]
  G6PC1 (138082813): glucose-6-phosphatase [K01084; EC 3.1.3.9]
  G6PC3 (138083941): glucose-6-phosphatase [K01084; EC 3.1.3.9]
  PTEN (138070131): phosphatidylinositol-3,4,5-trisphosphate 3-phosphatase and dual-specificity protein phosphatase PTEN [K01110; EC 3.1.3.16, 3.1.3.48, 3.1.3.67]
  PCK2 (138071543): phosphoenolpyruvate carboxykinase (GTP) [K01596; EC 4.1.1.32]
  PCK1 (138091029): phosphoenolpyruvate carboxykinase (GTP) [K01596; EC 4.1.1.32]
  CDK2 (138077816): cyclin-dependent kinase 2 [K02206; EC 2.7.11.22]
  PIK3R3 (138072990): phosphoinositide-3-kinase regulatory subunit alpha/beta/delta [K02649]
  PIK3R2 (138085299): phosphoinositide-3-kinase regulatory subunit alpha/beta/delta [K02649]
  PIK3R1 (138094606): phosphoinositide-3-kinase regulatory subunit alpha/beta/delta [K02649]
  HRAS (138083238): GTPase HRas [K02833]
  SOS2 (138072822): son of sevenless [K03099]
  SOS1 (138073149): son of sevenless [K03099]
  CAT (138092390): catalase [K03781; EC 1.11.1.6]
  SKP2 (138094572): F-box and leucine-rich repeat protein 1 (S-phase kinase-associated protein 2) [K03875]
  S1PR1 (138072606): sphingosine 1-phosphate receptor 1 [K04288]
  S1PR4 (138085168): sphingosine 1-phosphate receptor 4 [K04293]
  EGFR (138087135): epidermal growth factor receptor [K04361; EC 2.7.10.1]
  GRB2 (138083143): growth factor receptor-bound protein 2 [K04364]
  BRAF (138080429): B-Raf proto-oncogene serine/threonine-protein kinase [K04365; EC 2.7.11.1]
  RAF1 (138087579): RAF proto-oncogene serine/threonine-protein kinase [K04366; EC 2.7.11.1]
  MAP2K1 (138071502): mitogen-activated protein kinase kinase 1 [K04368; EC 2.7.12.2]
  MAP2K2 (138085478): mitogen-activated protein kinase kinase 2 [K04369; EC 2.7.12.2]
  MAPK3 (138075362): mitogen-activated protein kinase 1/3 [K04371; EC 2.7.11.24]
  MAPK1 (138093481): mitogen-activated protein kinase 1/3 [K04371; EC 2.7.11.24]
  TGFBR2 (138087635): TGF-beta receptor type-2 [K04388; EC 2.7.11.30]
  FASLG (138090829): tumor necrosis factor ligand superfamily member 6 [K04389]
  GADD45A (138072961): growth arrest and DNA-damage-inducible protein [K04402]
  GADD45G (138081121): growth arrest and DNA-damage-inducible protein [K04402]
  GADD45B (138085481): growth arrest and DNA-damage-inducible protein [K04402]
  STK4 (138091350): serine/threonine kinase 4 [K04411]
  MAPK10 (138081771): mitogen-activated protein kinase 8/9/10 (c-Jun N-terminal kinase) [K04440; EC 2.7.11.24]
  MAPK9 (138085763): mitogen-activated protein kinase 8/9/10 (c-Jun N-terminal kinase) [K04440; EC 2.7.11.24]
  MAPK8 (138087827): mitogen-activated protein kinase 8/9/10 (c-Jun N-terminal kinase) [K04440; EC 2.7.11.24]
  MAPK14 (138069551): p38 MAP kinase [K04441; EC 2.7.11.24]
  MAPK13 (138069798): p38 MAP kinase [K04441; EC 2.7.11.24]
  MAPK11 (138077601): p38 MAP kinase [K04441; EC 2.7.11.24]
  MAPK12 (138078430): p38 MAP kinase [K04441; EC 2.7.11.24]
  AKT3 (138090166): RAC serine/threonine-protein kinase [K04456; EC 2.7.11.1]
  AKT1 (138095368): RAC serine/threonine-protein kinase [K04456; EC 2.7.11.1]
  AKT2 (138095815): RAC serine/threonine-protein kinase [K04456; EC 2.7.11.1]
  CHUK (138070119): inhibitor of nuclear factor kappa-B kinase subunit alpha [K04467; EC 2.7.11.10]
  NLK (138083345): nemo like kinase [K04468; EC 2.7.11.24]
  CREBBP (138076099): E1A/CREB-binding protein [K04498; EC 2.3.1.48]
  EP300 (138077895): E1A/CREB-binding protein [K04498; EC 2.3.1.48]
  SMAD4 (138097418): mothers against decapentaplegic homolog 4 [K04501]
  CCND1 (138082879): G1/S-specific cyclin-D1 [K04503]
  INS (138082779): insulin [K04526]
  INSR (138086540): insulin receptor [K04527; EC 2.7.10.1]
  SOD2 (138089507): superoxide dismutase, Fe-Mn family [K04564; EC 1.15.1.1]
  GRM1 (138089695): metabotropic glutamate receptor 1 [K04603]
  TGFBR1 (138081173): TGF-beta receptor type-1 [K04674; EC 2.7.11.30]
  138081291: cyclin-dependent kinase inhibitor 2B [K04685]
  STAT3 (138082881): signal transducer and activator of transcription 3 [K04692]
  TNFSF10 (138087803): tumor necrosis factor ligand superfamily member 10 [K04721]
  ATM (138092613): serine-protein kinase ATM [K04728; EC 2.7.11.1]
  IL7R (138094697): interleukin 7 receptor [K05072]
  IGF1R (138094861): insulin-like growth factor 1 receptor [K05087; EC 2.7.10.1]
  IL6 (138080389): interleukin 6 [K05405]
  IL10 (138090706): interleukin 10 [K05443]
  IGF1 (138077911): insulin-like growth factor 1 [K05459]
  138078961: G2/mitotic-specific cyclin-B1 [K05868]
  CCNB1 (138094583): G2/mitotic-specific cyclin-B1 [K05868]
  PDPK1 (138076201): 3-phosphoinositide dependent protein kinase-1 [K06276; EC 2.7.11.1]
  CDKN2D (138086429): cyclin-dependent kinase inhibitor 2D [K06623]
  CDKN1B (138078462): cyclin-dependent kinase inhibitor 1B [K06624]
  CDKN1A (138098057): cyclin-dependent kinase inhibitor 1A [K06625]
  PLK1 (138076456): polo-like kinase 1 [K06631; EC 2.7.11.21]
  MDM2 (138077631): E3 ubiquitin-protein ligase Mdm2 [K06643; EC 2.3.2.27]
  IRS2 (138089251): insulin receptor substrate 2 [K07187]
  SLC2A4 (138084727): MFS transporter, SP family, solute carrier family 2 (facilitated glucose transporter), member 4 [K07191]
  PRKAA2 (138073272): 5'-AMP-activated protein kinase, catalytic alpha subunit [K07198; EC 2.7.11.31]
  PRKAA1 (138094699): 5'-AMP-activated protein kinase, catalytic alpha subunit [K07198; EC 2.7.11.31]
  PRKAB2 (138073984): 5'-AMP-activated protein kinase, regulatory beta subunit [K07199]
  PRKAB1 (138093658): 5'-AMP-activated protein kinase, regulatory beta subunit [K07199]
  PRKAG3 (138075299): 5'-AMP-activated protein kinase, regulatory gamma subunit [K07200]
  PRKAG1 (138078991): 5'-AMP-activated protein kinase, regulatory gamma subunit [K07200]
  PRKAG2 (138079967): 5'-AMP-activated protein kinase, regulatory gamma subunit [K07200]
  FOXO1 (138088956): forkhead box protein O1 [K07201]
  IKBKB (138077783): inhibitor of nuclear factor kappa-B kinase subunit beta [K07209; EC 2.7.11.10]
  STK11 (138085502): serine/threonine-protein kinase 11 [K07298; EC 2.7.11.1]
  KRAS (138079170): GTPase KRas [K07827]
  NRAS (138070578): GTPase NRas [K07828]
  ATG12 (138073316): ubiquitin-like protein ATG12 [K08336]
  GABARAPL1 (138078000): GABA(A) receptor-associated protein [K08341]
  GABARAP (138082980): GABA(A) receptor-associated protein [K08341]
  GABARAPL2 (138096297): GABA(A) receptor-associated protein [K08341]
  ARAF (138070918): A-Raf proto-oncogene serine/threonine-protein kinase [K08845; EC 2.7.11.1]
  PLK2 (138094712): polo-like kinase 2 [K08861; EC 2.7.11.21]
  PLK3 (138071208): polo-like kinase 3 [K08862; EC 2.7.11.21]
  PLK4 (138093768): polo-like kinase 4 [K08863; EC 2.7.11.21]
  CSNK1E (138078871): casein kinase 1, epsilon [K08960; EC 2.7.11.1]
  FOXG1 (138095440): forkhead box protein G [K09385]
  FOXO3 (138089520): forkhead box protein O3 [K09408]
  CCNG2 (138082201): cyclin G2 [K10146]
  CCND2 (138077929): G1/S-specific cyclin-D2 [K10151]
  FBXO25 (138081009): F-box protein 25/32 [K10305]
  FBXO32 (138088561): F-box protein 25/32 [K10305]
  RAG1 (138093192): V(D)J recombination-activating protein 1 [K10628; EC 2.3.2.27]
  RAG2 (138092331): recombination-activating protein 2 [K10988]
  SIRT1 (138087366): NAD-dependent protein deacetylase sirtuin 1 [K11411; EC 2.3.1.286]
  SETD7 (138093466): [histone H3]-lysine4 N-methyltransferase [K11431; EC 2.1.1.364]
  PRMT1 (138095943): type I protein arginine methyltransferase [K11434; EC 2.1.1.319]
  USP7 (138075260): ubiquitin carboxyl-terminal hydrolase 7 [K11838; EC 3.4.19.12]
  FOXO4 (138071233): forkhead box protein O4 [K12358]
  SGK1 (138089918): serum/glucocorticoid-regulated kinase 1 [K13302; EC 2.7.11.1]
  SGK2 (138091321): serum/glucocorticoid-regulated kinase 2 [K13303; EC 2.7.11.1]
  SGK3 (138088232): serum/glucocorticoid-regulated kinase 3 [K13304; EC 2.7.11.1]
  TGFB1 (138095833): (RefSeq) transforming growth factor beta-1 proprotein isoform X1 [K13375]
  TGFB2 (138090495): transforming growth factor beta-2 [K13376]
  TGFB3 (138072898): transforming growth factor beta-3 [K13377]
  HOMER1 (138073580): homer [K15010]
  HOMER3 (138086515): homer [K15010]
  HOMER2 (138095134): homer [K15010]
  BNIP3 (138070273): BCL2/adenovirus E1B 19 kDa protein-interacting protein 3 [K15464]
  BCL6 (138073575): B-cell lymphoma 6 protein [K15618]
  IRS1 (138075970): insulin receptor substrate 1 [K16172]
  RBL2 (138096452): retinoblastoma-like protein 2 [K16332]
  BCL2L11 (138082513): Bcl-2-like protein 11 [K16341]
  138075648: insulin receptor substrate 3 [K17445]
  IRS4 (138070692): insulin receptor substrate 4 [K17446]
  KLF2 (138085949): krueppel-like factor 2 [K17845]
  FOXO6 (138072309): forkhead box protein O6 [K17847]
  AGAP2 (138078047): Arf-GAP with GTPase, ANK repeat and PH domain-containing protein 2 [K17848]
  CCNB2 (138073701): G2/mitotic-specific cyclin-B2 [K21770]
  SMAD3 (138073032): mothers against decapentaplegic homolog 3 [K23605]
  DEPP1 (138087176): protein DEPP1 [K27679]

The pathway described above: FoxO signaling pathway - Capricornis sumatraensis (Sumatran serow)
KEGG pathway csum04068
Class: Environmental Information Processing > Signal transduction
